Selenocysteinyl-tRNA(Sec) biosynthesis in Kolteria novifilia

Class: Aminoacyl-tRNA biosynthesis. Proteins placed by automatic annotation (unreviewed entries).

Sub-pathway: L-seryl-tRNA(Sec) from L-serine and tRNA(Sec)
Step 1 of 1: serine--tRNA ligase (EC 6.1.1.11). Genes: serS (Pan216_08900, A0A518AZB4)
  tRNA(Ser) + L-serine + ATP = L-seryl-tRNA(Ser) + AMP + diphosphate + H(+) [RHEA:12292]
  tRNA(Sec) + L-serine + ATP = L-seryl-tRNA(Sec) + AMP + diphosphate + H(+) [RHEA:42580]
